UDP-alpha-D-xylose biosynthesis in Catharus ustulatus

Class: Nucleotide-sugar biosynthesis. Proteins placed by automatic annotation (unreviewed entries).

Sub-pathway: UDP-alpha-D-xylose from UDP-alpha-D-glucuronate
Step 1 of 1: UDP-glucuronate decarboxylase (EC 4.1.1.35). Genes: UXS1 (A0A8C3VD96)
  UDP-alpha-D-glucuronate + H(+) = UDP-alpha-D-xylose + CO2 [RHEA:23916]
